MapMan bin: DNA damage response > nucleotide excision repair (NER) > multi-functional TFIIh complex > CAK kinase module
Species: Miscanthus sinensis
Database: MapMan bin assignment (PLAZA 5.0)
Identifier: 14.6.3.1
Parent bin: DNA damage response > nucleotide excision repair (NER) > multi-functional TFIIh complex
Child terms with annotated genes: DNA damage response > nucleotide excision repair (NER) > multi-functional TFIIh complex > CAK kinase module > scaffolding subunit TFB3 (3); DNA damage response > nucleotide excision repair (NER) > multi-functional TFIIh complex > CAK kinase module > cyclin subunit (2); DNA damage response > nucleotide excision repair (NER) > multi-functional TFIIh complex > CAK kinase module > cyclin-dependent kinase subunit (2)

DNA damage response > nucleotide excision repair (NER) > multi-functional TFIIh complex > CAK kinase module > scaffolding subunit TFB3 (3):
Misin13G176000 Misin18G081500 Misin07G239400

DNA damage response > nucleotide excision repair (NER) > multi-functional TFIIh complex > CAK kinase module > cyclin subunit (2):
- Misin01G077700
- Misin02G077400

DNA damage response > nucleotide excision repair (NER) > multi-functional TFIIh complex > CAK kinase module > cyclin-dependent kinase subunit (2):
Misin16G130000, Misin17G130200
